# Fructose and mannose metabolism - Helicobacter cinaedi PAGU611
KEGG pathway hcp00051
Organism: Helicobacter cinaedi PAGU611 (Prokaryotes > Bacteria > Campylobacterota > Helicobacter)
Derived from the reference map by orthology, which does not show that the pathway is active here.
Class: Metabolism > Carbohydrate metabolism

GDP-L-Fuc biosynthesis, GDP-Man => GDP-L-Fuc (module M01016, complete in this genome)
1. GDP-mannose => GDP-4-dehydro-6-deoxy-D-mannose. GDP-mannose <=> GDP-4-dehydro-6-deoxy-D-mannose + H2O (R00888, EC 4.2.1.47). Catalysed by GDPmannose 4,6-dehydratase: gmd (HCN_0694).
2. GDP-4-dehydro-6-deoxy-D-mannose => GDP-L-fucose. GDP-L-fucose + NADP+ <=> GDP-4-dehydro-6-deoxy-D-mannose + NADPH + H+ (R05692, EC 1.1.1.271). Catalysed by GDP-L-fucose synthase: HCN_0686.

GDP-Man biosynthesis, Man => GDP-Man (module M01015, partly present)
1. D-Mannose => D-Mannose 6-phosphate. Reaction R01326. No gene is listed for this step.
2. D-Mannose 6-phosphate <=> D-Mannose 1-phosphate (R01818, EC 5.4.2.8). Catalysed by phosphomannomutase / phosphoglucomutase: glmM_1 (HCN_0313).
3. D-Mannose 1-phosphate => GDP-mannose. GTP + D-Mannose 1-phosphate <=> Diphosphate + GDP-mannose (R00885, EC 2.7.7.13). Catalysed by mannose-1-phosphate guanylyltransferase: HCN_1807.

Further reactions
- D-Fructose 1,6-bisphosphate => D-Fructose 6-phosphate. D-Fructose 1,6-bisphosphate + H2O <=> D-Fructose 6-phosphate + Orthophosphate (R00762, EC 3.1.3.11). Catalysed by fructose-1,6-bisphosphatase I: fbp (HCN_0423).
- D-Fructose 1,6-bisphosphate <=> D-Glyceraldehyde 3-phosphate. D-Fructose 1,6-bisphosphate <=> Glycerone phosphate + D-Glyceraldehyde 3-phosphate (R01068, EC 4.1.2.13). Catalysed by fructose-bisphosphate aldolase, class II: fba (HCN_1226).
- D-Glyceraldehyde 3-phosphate <=> Glycerone phosphate (R01015, EC 5.3.1.1). Catalysed by triosephosphate isomerase (TIM): tpiA (HCN_1901).
- D-Fructose 1-phosphate <=> Glycerone phosphate + D-Glyceraldehyde (R02568, EC 4.1.2.13). Catalysed by fructose-bisphosphate aldolase, class II: fba.
- L-Fuculose 1-phosphate => (S)-Lactaldehyde + Glycerone phosphate. L-Fuculose 1-phosphate <=> Glycerone phosphate + (S)-Lactaldehyde (R02262, EC 4.1.2.17). Catalysed by L-fuculose-phosphate aldolase: HCN_1794.
- D-Allose 6-phosphate <=> D-Allulose 6-phosphate (R09030, EC 5.3.1.6). Catalysed by ribose 5-phosphate isomerase B: rpiB (HCN_1240).

Modules complete in this genome
- GDP-L-Fuc biosynthesis, GDP-Man => GDP-L-Fuc (M01016)
